MapMan bin: Lipid metabolism > glycerolipid biosynthesis > phosphatidylethanolamine > mitochondrial phosphatidylserine decarboxylation pathway > phosphatidylserine-transfer-dependent route > UPS2-Mdm35 phospholipid transfer complex > component UPS2
Species: Panicum hallii
Database: MapMan bin assignment (PLAZA 5.0)
Identifier: 5.2.4.3.1.1.1
Parent bin: Lipid metabolism > glycerolipid biosynthesis > phosphatidylethanolamine > mitochondrial phosphatidylserine decarboxylation pathway > phosphatidylserine-transfer-dependent route > UPS2-Mdm35 phospholipid transfer complex

Genes assigned to this bin (2):
- Pahal.1G373100
- Pahal.2G311800
